Organism: Hymenobacter lutimineralis. Proteins placed by automatic annotation (unreviewed entries).

Member: lipid IVA 3-deoxy-D-manno-octulosonic acid transferase (EC 2.4.99.12). Genes: FY528_14160 (A0A5D6UXW5)
  lipid IVA (E. coli) + CMP-3-deoxy-beta-D-manno-octulosonate = alpha-Kdo-(2->6)-lipid IVA (E. coli) + CMP + H(+) [RHEA:28066]

Pathway: LPS core biosynthesis (bacterial outer membrane biogenesis) in Hymenobacter lutimineralis.
